Myo-inositol degradation into D-glucuronate in Penelope pileata

Class: Polyol metabolism. Proteins placed by automatic annotation (unreviewed entries).

Sub-pathway: D-glucuronate from myo-inositol
Step 1 of 1: inositol oxygenase (EC 1.13.99.1). Genes: Miox (PENPIL_R13269, A0A851NZ82)
  myo-inositol + O2 = D-glucuronate + H2O + H(+) [RHEA:23696]
